A KEGG organism pathway
Organism: Agarivorans sp. OAG1 (Prokaryotes > Bacteria > other Gammaproteobacteria > Agarivorans)
The steps and any description are KEGG's general ones. This genome's genes are matched to them by orthology.

## Reactions
* 4-Hydroxy-2-oxopentanoate => Acetaldehyde. Acetaldehyde + Pyruvate <=> 4-Hydroxy-2-oxopentanoate (R00750, EC 4.1.3.39). Catalysed by 4-hydroxy 2-oxovalerate aldolase: OAG1_15480.
* Phenylpyruvate <=> L-Phenylalanine. L-Phenylalanine + 2-Oxoglutarate <=> Phenylpyruvate + L-Glutamate (R00694, EC 2.6.1.1, 2.6.1.57, 2.6.1.9). Catalysed by aspartate aminotransferase: OAG1_06910; histidinol-phosphate aminotransferase: hisC2 (OAG1_14930), hisC (OAG1_23790); aromatic-amino-acid transaminase: OAG1_21260.
* L-Phenylalanine => 2-Phenylacetamide. L-Phenylalanine + Oxygen <=> 2-Phenylacetamide + CO2 (R00698, EC 1.11.1.21). Catalysed by catalase-peroxidase: katG (OAG1_14290).

This pathway is Phenylalanine metabolism - Agarivorans sp. OAG1.
KEGG pathway agar00360
Class: Metabolism > Amino acid metabolism
